inosine-5'-phosphate biosynthesis II

Organism: Cucumis melo
Source: MuskmelonCyc enzyme list, placed on PMN pathways by enzyme name (computationally predicted pathway/genome database)

Identifier: PWY-6124
Synonyms: IMP biosynthesis II
Pathway class: Inosine-5'-phosphate Biosynthesis
Part of: superpathway of purine nucleotides de novo biosynthesis I
Linked pathways: 5-amino-1-(5-phospho-β-D-ribosyl)imidazole -> 5-Aminoimidazole Ribonucleotide Biosynthesis
Evidence in the reference record: computational

Summary (from the reference record of this pathway):
Summary from MetaCyc: De novo biosynthesis of purines starts with the synthesis of IMP, which can be converted to all other purines. In the bacterium Escherichia coli IMP is synthesized from 5-amino-1-(5-phospho-β-D-ribosyl)imidazole in 6 steps (see inosine-5'-phosphate biosynthesis I). In eukaryotes the pathway consists of only 5 steps. The difference is in the first two steps, which are replaced in eukaryotes with a single reaction. The first 3 steps of this pathway are catalyzed in the yeast Saccharomyces cerevisiae by individual enzymes, while the last two steps are catalyzed by a single multifunctional enzyme|. Saccharomyces cerevisiae possesses two isozymes of the multifunctional enzyme, encoded by the ADE16 and ADE17 genes. While these isozymes are indistinguishable with respect to activity, cellular location and subunit structure, they do differ in expression levels, and Ade17 is the major isozyme, accounting for approximately 90% activity[PMID 10877846, 9143321].

Reactions in order:
1. 5-amino-1-(5-phospho-β-D-ribosyl)imidazole + CO2 <=> 2 H+ + 5-amino-1-(5-phospho-D-ribosyl)imidazole-4-carboxylate (EC 4.1.1.21; AIRCARBOXY-RXN)
   enzyme: phosphoribosylaminoimidazole carboxylase, encoded by MELO3C008089.2
2. ATP + 5-amino-1-(5-phospho-D-ribosyl)imidazole-4-carboxylate + L-aspartate => H+ + ADP + phosphate + 5'-phosphoribosyl-4-(N-succinocarboxamide)-5-aminoimidazole (EC 6.3.2.6; SAICARSYN-RXN)
   enzyme: phosphoribosylaminoimidazole-succinocarboxamide synthase, encoded by MELO3C011060.2
3. 5'-phosphoribosyl-4-(N-succinocarboxamide)-5-aminoimidazole => fumarate + 5-amino-1-(5-phospho-D-ribosyl)imidazole-4-carboxamide (EC 4.3.2.2; AICARSYN-RXN)
   enzyme: 5'-phosphoribosyl-4-(N-succinocarboxamide)-5-aminoimidazole lyase, encoded by MELO3C025148.2
4. an N10-formyltetrahydrofolate + 5-amino-1-(5-phospho-D-ribosyl)imidazole-4-carboxamide => a tetrahydrofolate + 5-formamido-1-(5-phospho-D-ribosyl)-imidazole-4-carboxamide (EC 2.1.2.3; AICARTRANSFORM-RXN)
   enzyme: AICAR transformylase, encoded by MELO3C002406.2
5. 5-formamido-1-(5-phospho-D-ribosyl)-imidazole-4-carboxamide => IMP + H2O (EC 3.5.4.10; IMPCYCLOHYDROLASE-RXN)
   enzyme: IMP cyclohydrolase, encoded by MELO3C002406.2

Genes (4): MELO3C008089.2, MELO3C011060.2, MELO3C025148.2, MELO3C002406.2
